A KEGG organism pathway
Organism: Treponema phagedenis (Prokaryotes > Bacteria > Spirochaetota > Treponema)
The steps and any description are KEGG's general ones. This genome's genes are matched to them by orthology.

[Reaction sequence 1 (genes listed for only part of it)]
Step 1: GTP => Formamidopyrimidine nucleoside triphosphate. GTP + H2O <=> Formamidopyrimidine nucleoside triphosphate (R00428, EC 3.5.4.16). Catalysed by GTP cyclohydrolase IB: FUT81_14925.
Step 2: Formamidopyrimidine nucleoside triphosphate => 2,5-Diaminopyrimidine nucleoside triphosphate. Formamidopyrimidine nucleoside triphosphate + H2O <=> 2,5-Diaminopyrimidine nucleoside triphosphate + Formate (R05046, EC 3.5.4.16). Catalysed by GTP cyclohydrolase IB: FUT81_14925.
Step 3: 2,5-Diaminopyrimidine nucleoside triphosphate <=> 2,5-Diamino-6-(5'-triphosphoryl-3',4'-trihydroxy-2'-oxopentyl)-amino-4-oxopyrimidine (R05048, EC 3.5.4.16). Catalysed by GTP cyclohydrolase IB: FUT81_14925.
Step 4: 2,5-Diamino-6-(5'-triphosphoryl-3',4'-trihydroxy-2'-oxopentyl)-amino-4-oxopyrimidine => 7,8-Dihydroneopterin 3'-triphosphate. 7,8-Dihydroneopterin 3'-triphosphate + H2O <=> 2,5-Diamino-6-(5'-triphosphoryl-3',4'-trihydroxy-2'-oxopentyl)-amino-4-oxopyrimidine (R04639, EC 3.5.4.16). Catalysed by GTP cyclohydrolase IB: FUT81_14925.
Step 5: 7,8-Dihydroneopterin 3'-triphosphate => Dihydroneopterin phosphate. Reaction R04638. No gene is listed for this step.
Step 6: Dihydroneopterin phosphate => 7,8-Dihydroneopterin. Reaction R04621. No gene is listed for this step.
Alternative to steps 5-6: 7,8-Dihydroneopterin 3'-triphosphate => 7,8-Dihydroneopterin. 7,8-Dihydroneopterin 3'-triphosphate + 3 H2O <=> 7,8-Dihydroneopterin + 3 Orthophosphate (R04620, EC 3.1.3.1). Catalysed by alkaline phosphatase: FUT81_01570.
Step 7: 7,8-Dihydroneopterin => 6-(Hydroxymethyl)-7,8-dihydropterin. Reaction R03504. No gene is listed for this step.
Step 8: 6-(Hydroxymethyl)-7,8-dihydropterin => 6-Hydroxymethyl-7,8-dihydropterin diphosphate. ATP + 6-(Hydroxymethyl)-7,8-dihydropterin <=> AMP + 6-Hydroxymethyl-7,8-dihydropterin diphosphate (R03503, EC 2.7.6.3). Catalysed by 2-amino-4-hydroxy-6-hydroxymethyldihydropteridine diphosphokinase: folK (FUT81_08960).
Step 9: From the product of step 7: 6-(Hydroxymethyl)-7,8-dihydropterin => Dihydropteroate. 6-(Hydroxymethyl)-7,8-dihydropterin + 4-Aminobenzoate <=> Dihydropteroate + H2O (R03066, EC 2.5.1.15). Catalysed by dihydropteroate synthase: folP (FUT81_02010), folP (FUT81_11950).
Step 10: From the product of step 8: 6-Hydroxymethyl-7,8-dihydropterin diphosphate => Dihydropteroate. 6-Hydroxymethyl-7,8-dihydropterin diphosphate + 4-Aminobenzoate <=> Diphosphate + Dihydropteroate (R03067, EC 2.5.1.15). Catalysed by dihydropteroate synthase: folP.
Step 11: Dihydropteroate => Dihydrofolate. ATP + Dihydropteroate + L-Glutamate <=> ADP + Orthophosphate + Dihydrofolate (R02237, EC 6.3.2.12, 6.3.2.17). Catalysed by dihydrofolate synthase / folylpolyglutamate synthase: FUT81_00720.
Step 12: Dihydrofolate <=> Tetrahydrofolate. Tetrahydrofolate + NAD+ <=> Dihydrofolate + NADH + H+ (R00936, EC 1.5.1.3). Catalysed by dihydrofolate reductase: FUT81_05625. Alternatively: Tetrahydrofolate + NADP+ <=> Dihydrofolate + NADPH + H+ (R00939, EC 1.5.1.3). Catalysed by dihydrofolate reductase: FUT81_05625.

[Further reactions]
GTP => 2,5-Diamino-6-(5-phospho-D-ribosylamino)pyrimidin-4(3H)-one. GTP + 4 H2O <=> Formate + 2,5-Diamino-6-(5-phospho-D-ribosylamino)pyrimidin-4(3H)-one + 2 Orthophosphate (R00425, EC 3.5.4.25). Catalysed by 3,4-dihydroxy 2-butanone 4-phosphate synthase / GTP cyclohydrolase II: FUT81_11100.
7,8-Dihydroneopterin 3'-triphosphate => 6-Carboxy-5,6,7,8-tetrahydropterin. 7,8-Dihydroneopterin 3'-triphosphate + H2O <=> 6-Carboxy-5,6,7,8-tetrahydropterin + Acetaldehyde + Triphosphate (R09959, EC 4.1.2.50). Catalysed by 6-pyruvoyltetrahydropterin/6-carboxytetrahydropterin synthase: queD (FUT81_08680).
7,8-Dihydroneopterin 3'-triphosphate => 6-Pyruvoyltetrahydropterin. 7,8-Dihydroneopterin 3'-triphosphate <=> 6-Pyruvoyltetrahydropterin + Triphosphate (R04286, EC 4.2.3.12). Catalysed by 6-pyruvoyltetrahydropterin/6-carboxytetrahydropterin synthase: queD.
GTP => (8S)-3',8-Cyclo-7,8-dihydroguanosine 5'-triphosphate. GTP + S-Adenosyl-L-methionine + Reduced acceptor <=> (8S)-3',8-Cyclo-7,8-dihydroguanosine 5'-triphosphate + 5'-Deoxyadenosine + L-Methionine + Acceptor (R09394, EC 4.1.99.22). Catalysed by GTP 3',8-cyclase: moaA (FUT81_11845).
(8S)-3',8-Cyclo-7,8-dihydroguanosine 5'-triphosphate => Precursor Z. (8S)-3',8-Cyclo-7,8-dihydroguanosine 5'-triphosphate + H2O <=> Precursor Z + Diphosphate (R11372, EC 4.6.1.17). Catalysed by cyclic pyranopterin monophosphate synthase: moaC (FUT81_11850).
Dihydrofolate <=> Folate. Dihydrofolate + NAD+ <=> Folate + NADH + H+ (R02235, EC 1.5.1.3). Catalysed by dihydrofolate reductase: FUT81_05625.
Folate => Tetrahydrofolate. Tetrahydrofolate + 2 NAD+ <=> Folate + 2 NADH + 2 H+ (R00937, EC 1.5.1.3). Catalysed by dihydrofolate reductase: FUT81_05625.
Tetrahydrofolate <=> THF-L-glutamate. ATP + Tetrahydrofolate + L-Glutamate <=> ADP + Orthophosphate + THF-L-glutamate (R00942, EC 6.3.2.17). Catalysed by dihydrofolate synthase / folylpolyglutamate synthase: FUT81_00720.
Folate => Tetrahydrofolate. Tetrahydrofolate + 2 NADP+ <=> Folate + 2 NADPH + 2 H+ (R00940, EC 1.5.1.3). Catalysed by dihydrofolate reductase: FUT81_05625.
Dihydrofolate <=> Folate. Dihydrofolate + NADP+ <=> Folate + NADPH + H+ (R02236, EC 1.5.1.3). Catalysed by dihydrofolate reductase: FUT81_05625.
7,8-Dihydrobiopterin => Tetrahydrobiopterin. Tetrahydrobiopterin + NADP+ <=> 7,8-Dihydrobiopterin + NADPH + H+ (R11765, EC 1.5.1.3). Catalysed by dihydrofolate reductase: FUT81_05625.
Molybdoenzyme molybdenum cofactor => Cytidylyl molybdenum cofactor. Molybdoenzyme molybdenum cofactor + CTP <=> Cytidylyl molybdenum cofactor + Diphosphate (R11582, EC 2.7.7.76). Catalysed by molybdenum cofactor cytidylyltransferase: FUT81_11810.
THF-polyglutamate <=> THF-polyglutamate. ATP + THF-polyglutamate(n) + L-Glutamate <=> ADP + Orthophosphate + THF-polyglutamate(n+1) (R04241, EC 6.3.2.17). Catalysed by dihydrofolate synthase / folylpolyglutamate synthase: FUT81_00720.

This pathway is Folate biosynthesis - Treponema phagedenis.
KEGG pathway tphg00790
Class: Metabolism > Metabolism of cofactors and vitamins
